Lipoprotein biosynthesis (diacylglyceryl transfer) in Amedibacterium intestinale

Class: Protein modification. Proteins placed by automatic annotation (unreviewed entries).

Member: phosphatidylglycerol--prolipoprotein diacylglyceryl transferase (EC 2.5.1.145). Genes: lgt (Aargi30884_27100, A0A6N4TM64)
  L-cysteinyl-[prolipoprotein] + a 1,2-diacyl-sn-glycero-3-phospho-(1'-sn-glycerol) = an S-1,2-diacyl-sn-glyceryl-L-cysteinyl-[prolipoprotein] + sn-glycerol 1-phosphate + H(+) [RHEA:56712]
